Carbon fixation pathways in prokaryotes - Legionella longbeachae
KEGG pathway llo00720
Organism: Legionella longbeachae (Prokaryotes > Bacteria > other Gammaproteobacteria > Legionella)
The steps and any description are KEGG's general ones. This genome's genes are matched to them by orthology.
Class: Metabolism > Energy metabolism

## Phosphate acetyltransferase-acetate kinase pathway, acetyl-CoA => acetate (module M00579, complete in this genome)
Step 1: Acetyl-CoA <=> Acetyl phosphate. Acetyl-CoA + Orthophosphate <=> CoA + Acetyl phosphate (R00230, EC 2.3.1.8). Catalysed by phosphate acetyltransferase: LLO_2361.
Step 2: Acetyl phosphate <=> Acetate. ATP + Acetate <=> ADP + Acetyl phosphate (R00315, EC 2.7.2.1). Catalysed by acetate kinase: ackA (LLO_2360).

## Reductive citrate cycle (Arnon-Buchanan cycle) (module M00173, partly present)
Step 1: Acetyl-CoA => Pyruvate. 2 Reduced ferredoxin + Acetyl-CoA + CO2 + 2 H+ <=> 2 Oxidized ferredoxin + Pyruvate + CoA (R01196, EC 1.2.7.11). Catalysed by 2-oxoglutarate/2-oxoacid ferredoxin oxidoreductase subunit alpha: LLO_1949; 2-oxoglutarate/2-oxoacid ferredoxin oxidoreductase subunit beta: LLO_1948.
Step 2: Pyruvate => Phosphoenolpyruvate. ATP + Pyruvate + H2O <=> AMP + Phosphoenolpyruvate + Orthophosphate (R00199, EC 2.7.9.2). Catalysed by pyruvate, water dikinase: ppsA (LLO_2054).
Step 3: Phosphoenolpyruvate => Oxaloacetate. Orthophosphate + Oxaloacetate <=> H2O + Phosphoenolpyruvate + CO2 (R00345, EC 4.1.1.31). Catalysed by phosphoenolpyruvate carboxylase: capP (LLO_2986).
Step 4: Oxaloacetate => (S)-Malate. (S)-Malate + NAD+ <=> Oxaloacetate + NADH + H+ (R00342, EC 1.1.1.37). Catalysed by malate dehydrogenase: mdh (LLO_2851).
Step 5: (S)-Malate <=> Fumarate. (S)-Malate <=> Fumarate + H2O (R01082, EC 4.2.1.2). Catalysed by fumarate hydratase, class II: fumC (LLO_0080).
Step 6: Fumarate <=> Succinate. Quinone + Succinate <=> Hydroquinone + Fumarate (R02164, EC 1.3.5.1). Catalysed by succinate dehydrogenase flavoprotein subunit: sdhA (LLO_0395), sdhA-2 (LLO_0664); succinate dehydrogenase iron-sulfur subunit: sdhB (LLO_0396), sdhB-2 (LLO_0661); succinate dehydrogenase cytochrome b subunit: sdhC (LLO_0393), sdhC-2 (LLO_0662); succinate dehydrogenase membrane anchor subunit: sdhD (LLO_0394), sdhD-2 (LLO_0663).
Step 7: Succinate => Succinyl-CoA. ATP + Succinate + CoA <=> ADP + Orthophosphate + Succinyl-CoA (R00405, EC 6.2.1.5). Catalysed by succinyl-CoA synthetase alpha subunit: sucD (LLO_0400); succinyl-CoA synthetase beta subunit: sucC (LLO_0399).
Step 8: Succinyl-CoA => 2-Oxoglutarate. 2 Reduced ferredoxin + Succinyl-CoA + CO2 + 2 H+ <=> 2 Oxidized ferredoxin + 2-Oxoglutarate + CoA (R01197, EC 1.2.7.11, 1.2.7.3). Catalysed by 2-oxoglutarate/2-oxoacid ferredoxin oxidoreductase subunit alpha: LLO_1949; 2-oxoglutarate/2-oxoacid ferredoxin oxidoreductase subunit beta: LLO_1948.
Step 9: 2-Oxoglutarate => Isocitrate. Isocitrate + NADP+ <=> 2-Oxoglutarate + CO2 + NADPH + H+ (R00267, EC 1.1.1.42). Catalysed by isocitrate dehydrogenase: icd (LLO_2043).
Step 10: Isocitrate => cis-Aconitate. Isocitrate <=> cis-Aconitate + H2O (R01900, EC 4.2.1.3). Catalysed by aconitate hydratase: LLO_0452, acnA (LLO_0667), acnA (LLO_1698), acnA (LLO_2920).
Step 11: cis-Aconitate => Citrate. Citrate <=> cis-Aconitate + H2O (R01325, EC 4.2.1.3). Catalysed by aconitate hydratase: LLO_0452, acnA.
Step 12: Citrate => (3S)-Citryl-CoA. Reaction R01322. No gene is listed for this step.
Step 13: (3S)-Citryl-CoA => Oxaloacetate + Acetyl-CoA. Reaction R00354. No gene is listed for this step.

## Further reactions
* Acetyl-CoA => Malonyl-CoA. ATP + Acetyl-CoA + HCO3- <=> ADP + Orthophosphate + Malonyl-CoA (R00742, EC 6.4.1.2). Catalysed by acetyl-CoA carboxylase, biotin carboxylase subunit: accC (LLO_2725); acetyl-CoA carboxylase carboxyl transferase subunit alpha: accA (LLO_2068); acetyl-CoA carboxylase carboxyl transferase subunit beta: accD (LLO_2342); acetyl-CoA carboxylase biotin carboxyl carrier protein: accB (LLO_2724).
* Acetoacetyl-CoA => Acetyl-CoA. 2 Acetyl-CoA <=> CoA + Acetoacetyl-CoA (R00238, EC 2.3.1.9). Catalysed by acetyl-CoA C-acetyltransferase: atoB (LLO_1078), yfcY (LLO_1817).
* 10-Formyltetrahydrofolate => 5,10-Methenyltetrahydrofolate. 5,10-Methenyltetrahydrofolate + H2O <=> 10-Formyltetrahydrofolate + H+ (R01655, EC 3.5.4.9). Catalysed by methylenetetrahydrofolate dehydrogenase (NADP+) / methenyltetrahydrofolate cyclohydrolase: FolD (LLO_1166).
* 5,10-Methenyltetrahydrofolate => 5,10-Methylenetetrahydrofolate. 5,10-Methylenetetrahydrofolate + NADP+ <=> 5,10-Methenyltetrahydrofolate + NADPH (R01220, EC 1.5.1.5). Catalysed by methylenetetrahydrofolate dehydrogenase (NADP+) / methenyltetrahydrofolate cyclohydrolase: FolD.
* Acetate => Acetyl-CoA. ATP + Acetate + CoA <=> AMP + Diphosphate + Acetyl-CoA (R00235, EC 6.2.1.1). Catalysed by acetyl-CoA synthetase: acsB (LLO_3273).

## Modules complete in this genome
* Phosphate acetyltransferase-acetate kinase pathway, acetyl-CoA => acetate (M00579)
